7,8-dihydroneopterin triphosphate biosynthesis in Nitrosospira briensis

Class: Cofactor biosynthesis. Proteins placed by automatic annotation (unreviewed entries).

Sub-pathway: 7,8-dihydroneopterin triphosphate from GTP
Step 1 of 1: GTP cyclohydrolase I (EC 3.5.4.16). Genes: folE2 (SAMN05216386_1723, A0A1I5BLX2), folE (SAMN05216386_1967, A0A1I5C600)
  GTP + H2O = 7,8-dihydroneopterin 3'-triphosphate + formate + H(+) [RHEA:17473]
